# Arginine and proline metabolism - Vibrio neocaledonicus
KEGG pathway vnl00330
Organism: Vibrio neocaledonicus (Prokaryotes > Bacteria > other Gammaproteobacteria > Vibrio)
Derived from the reference map by orthology, which does not show that the pathway is active here.
Class: Metabolism > Amino acid metabolism

Proline biosynthesis, glutamate => proline (module M00015, complete in this genome)
1. L-Glutamate => L-Glutamyl 5-phosphate. ATP + L-Glutamate <=> ADP + L-Glutamyl 5-phosphate (R00239, EC 2.7.2.11). Catalysed by glutamate 5-kinase: D3H41_03395.
2. L-Glutamyl 5-phosphate => L-Glutamate 5-semialdehyde. L-Glutamate 5-semialdehyde + Orthophosphate + NADP+ <=> L-Glutamyl 5-phosphate + NADPH + H+ (R03313, EC 1.2.1.41). Catalysed by glutamate-5-semialdehyde dehydrogenase: D3H41_03400.
3. L-Glutamate 5-semialdehyde <=> (S)-1-Pyrroline-5-carboxylate. L-Glutamate 5-semialdehyde <=> (S)-1-Pyrroline-5-carboxylate + H2O (R03314). Non-enzymatic.
4. (S)-1-Pyrroline-5-carboxylate <=> L-Proline. L-Proline + NADP+ <=> (S)-1-Pyrroline-5-carboxylate + NADPH + H+ (R01251, EC 1.5.1.2). Catalysed by pyrroline-5-carboxylate reductase: D3H41_14150, D3H41_17065.

Proline degradation, proline => glutamate (module M00970, complete in this genome)
1. L-Proline => (S)-1-Pyrroline-5-carboxylate. L-Proline + Quinone <=> (S)-1-Pyrroline-5-carboxylate + Hydroquinone (R01253, EC 1.5.5.2). Catalysed by RHH-type transcriptional regulator, proline utilization regulon repressor / proline dehydrogenase / delta 1-pyrroline-5-carboxylate dehydrogenase: putA (D3H41_22640).
2. (S)-1-Pyrroline-5-carboxylate <=> L-Glutamate 5-semialdehyde. L-Glutamate 5-semialdehyde <=> (S)-1-Pyrroline-5-carboxylate + H2O (R03314). Non-enzymatic.
3. L-Glutamate 5-semialdehyde => L-Glutamate. L-Glutamate 5-semialdehyde + NADP+ + H2O <=> L-Glutamate + NADPH + H+ (R13148, EC 1.2.1.88). Catalysed by RHH-type transcriptional regulator, proline utilization regulon repressor / proline dehydrogenase / delta 1-pyrroline-5-carboxylate dehydrogenase: putA.

GABA biosynthesis, prokaryotes, putrescine => GABA (module M00136, partly present)
1. Putrescine => gamma-L-Glutamylputrescine. ATP + L-Glutamate + Putrescine <=> ADP + Orthophosphate + gamma-L-Glutamylputrescine (R07414, EC 6.3.1.11). Catalysed by gamma-glutamylputrescine synthase: D3H41_06780.
2. gamma-L-Glutamylputrescine => gamma-Glutamyl-gamma-aminobutyraldehyde. gamma-L-Glutamylputrescine + H2O + Oxygen <=> gamma-Glutamyl-gamma-aminobutyraldehyde + Ammonia + Hydrogen peroxide (R07415, EC 1.4.3.-). Catalysed by gamma-glutamylputrescine oxidase: D3H41_06805.
3. gamma-Glutamyl-gamma-aminobutyraldehyde => 4-(L-gamma-Glutamylamino)butanoate. gamma-Glutamyl-gamma-aminobutyraldehyde + NAD+ + H2O <=> 4-(L-gamma-Glutamylamino)butanoate + NADH + H+ (R07417, EC 1.2.1.99). Catalysed by 4-(gamma-glutamylamino)butanal dehydrogenase: D3H41_06800. Alternatively: gamma-Glutamyl-gamma-aminobutyraldehyde + NADP+ + H2O <=> 4-(L-gamma-Glutamylamino)butanoate + NADPH + H+ (R07418, EC 1.2.1.99). Catalysed by 4-(gamma-glutamylamino)butanal dehydrogenase: D3H41_06800.
4. 4-(L-gamma-Glutamylamino)butanoate => 4-Aminobutanoate. Reaction R07419. No gene is listed for this step.

Arginine succinyltransferase pathway, arginine => glutamate (module M00879, partly present)
1. L-Arginine => N2-Succinyl-L-arginine. Succinyl-CoA + L-Arginine <=> CoA + N2-Succinyl-L-arginine (R00832, EC 2.3.1.109). Catalysed by arginine N-succinyltransferase: astA (D3H41_15180).
2. N2-Succinyl-L-arginine => N2-Succinyl-L-ornithine. Reaction R04189. No gene is listed for this step.
3. N2-Succinyl-L-ornithine => N-Succinyl-L-glutamate 5-semialdehyde. Reaction R04217. No gene is listed for this step.
4. N-Succinyl-L-glutamate 5-semialdehyde => N-Succinyl-L-glutamate. N-Succinyl-L-glutamate 5-semialdehyde + NAD+ + H2O <=> N-Succinyl-L-glutamate + NADH + H+ (R05049, EC 1.2.1.71). Catalysed by succinylglutamic semialdehyde dehydrogenase: astD (D3H41_15175).
5. N-Succinyl-L-glutamate => L-Glutamate. N-Succinyl-L-glutamate + H2O <=> L-Glutamate + Succinate (R00411, EC 3.5.1.96). Catalysed by succinylglutamate desuccinylase: D3H41_06510.

Polyamine biosynthesis, arginine => agmatine => putrescine => spermidine (module M00133, partly present)
1. L-Arginine => Agmatine. L-Arginine <=> Agmatine + CO2 (R00566, EC 4.1.1.19). Catalysed by arginine decarboxylase: speA (D3H41_21790).
2. Agmatine => Putrescine. Agmatine + H2O <=> Putrescine + Urea (R01157, EC 3.5.3.11). Catalysed by agmatinase: speB (D3H41_21795).
3. New starting compound: S-Adenosyl-L-methionine => S-Adenosylmethioninamine. Reaction R00178. No gene is listed for this step.
4. S-Adenosylmethioninamine + Putrescine => Spermidine. Reaction R01920. No gene is listed for this step.

Further reactions
  N4-Acetylaminobutanal => 4-Acetamidobutanoate. N4-Acetylaminobutanal + NAD+ + H2O <=> 4-Acetamidobutanoate + NADH + H+ (R05050, EC 1.2.1.3). Catalysed by aldehyde dehydrogenase (NAD+): D3H41_24155.
  (S)-1-Pyrroline-5-carboxylate <=> L-Proline. L-Proline + NAD+ <=> (S)-1-Pyrroline-5-carboxylate + NADH + H+ (R01248, EC 1.5.1.2). Catalysed by pyrroline-5-carboxylate reductase: D3H41_14150, D3H41_17065.
  L-Ornithine => Putrescine. L-Ornithine <=> Putrescine + CO2 (R00670, EC 4.1.1.17). Catalysed by ornithine decarboxylase: speF (D3H41_23125).
  Agmatine => N-Carbamoylputrescine. Agmatine + H2O <=> N-Carbamoylputrescine + Ammonia (R01416, EC 3.5.3.12). Catalysed by agmatine deiminase: aguA (D3H41_06815).
  N-Carbamoylputrescine => Putrescine. N-Carbamoylputrescine + H2O <=> Putrescine + CO2 + Ammonia (R01152, EC 3.5.1.53). Catalysed by N-carbamoylputrescine amidase: aguB (D3H41_06810), D3H41_17100.
  4-Aminobutyraldehyde => 4-Aminobutanoate. 4-Aminobutyraldehyde + NADP+ + H2O <=> 4-Aminobutanoate + NADPH + H+ (R01986, EC 1.2.1.3). Catalysed by aldehyde dehydrogenase (NAD+): D3H41_24155.
  4-Aminobutyraldehyde => 4-Aminobutanoate. 4-Aminobutyraldehyde + NAD+ + H2O <=> 4-Aminobutanoate + NADH + H+ (R02549, EC 1.2.1.3). Catalysed by aldehyde dehydrogenase (NAD+): D3H41_24155.
  Putrescine => N-Acetylputrescine. Acetyl-CoA + Putrescine <=> CoA + N-Acetylputrescine (R01154, EC 2.3.1.57). Catalysed by diamine N-acetyltransferase: D3H41_24675.
  L-Aspartate 4-semialdehyde + Putrescine => Carboxyspermidine. Putrescine + L-Aspartate 4-semialdehyde + NADPH + H+ <=> Carboxyspermidine + H2O + NADP+ (R09079, EC 1.5.1.43). Catalysed by carboxynorspermidine synthase: D3H41_10620.
  Carboxyspermidine => Spermidine. Carboxyspermidine <=> Spermidine + CO2 (R09081, EC 4.1.1.96). Catalysed by carboxynorspermidine decarboxylase: nspC (D3H41_10615).
  Creatinine => N-Methylhydantoin. Creatinine + H2O <=> N-Methylhydantoin + Ammonia (R02922, EC 3.5.4.21). Catalysed by cytosine/creatinine deaminase: D3H41_20420.
  L-Glutamate 5-semialdehyde => L-Glutamate. L-Glutamate 5-semialdehyde + NAD+ + H2O <=> L-Glutamate + NADH + H+ (R00245, EC 1.2.1.88). Catalysed by RHH-type transcriptional regulator, proline utilization regulon repressor / proline dehydrogenase / delta 1-pyrroline-5-carboxylate dehydrogenase: putA.
  (S)-1-Pyrroline-5-carboxylate => L-Glutamate. (S)-1-Pyrroline-5-carboxylate + NAD+ + 2 H2O <=> L-Glutamate + NADH + H+ (R00707, EC 1.2.1.88). Catalysed by RHH-type transcriptional regulator, proline utilization regulon repressor / proline dehydrogenase / delta 1-pyrroline-5-carboxylate dehydrogenase: putA.
  L-1-Pyrroline-3-hydroxy-5-carboxylate => Hydroxyproline. Hydroxyproline + NAD+ <=> L-1-Pyrroline-3-hydroxy-5-carboxylate + NADH + H+ (R03291, EC 1.5.1.2). Catalysed by pyrroline-5-carboxylate reductase: D3H41_14150, D3H41_17065.
  L-1-Pyrroline-3-hydroxy-5-carboxylate => Hydroxyproline. Hydroxyproline + NADP+ <=> L-1-Pyrroline-3-hydroxy-5-carboxylate + NADPH + H+ (R03293, EC 1.5.1.2). Catalysed by pyrroline-5-carboxylate reductase: D3H41_14150, D3H41_17065.
  L-4-Hydroxyglutamate semialdehyde => L-erythro-4-Hydroxyglutamate. L-erythro-4-Hydroxyglutamate + NADH + H+ <=> L-4-Hydroxyglutamate semialdehyde + NAD+ + H2O (R05051, EC 1.2.1.88). Catalysed by RHH-type transcriptional regulator, proline utilization regulon repressor / proline dehydrogenase / delta 1-pyrroline-5-carboxylate dehydrogenase: putA.
  L-erythro-4-Hydroxyglutamate => (4R)-4-Hydroxy-2-oxoglutarate. L-erythro-4-Hydroxyglutamate + 2-Oxoglutarate <=> (4R)-4-Hydroxy-2-oxoglutarate + L-Glutamate (R05052, EC 2.6.1.1). Catalysed by aspartate aminotransferase: D3H41_18130.
  L-1-Pyrroline-3-hydroxy-5-carboxylate => L-erythro-4-Hydroxyglutamate. L-1-Pyrroline-3-hydroxy-5-carboxylate + NAD+ + 2 H2O <=> L-erythro-4-Hydroxyglutamate + NADH + H+ (R04444, EC 1.2.1.88). Catalysed by RHH-type transcriptional regulator, proline utilization regulon repressor / proline dehydrogenase / delta 1-pyrroline-5-carboxylate dehydrogenase: putA.
  L-1-Pyrroline-3-hydroxy-5-carboxylate => L-erythro-4-Hydroxyglutamate. L-1-Pyrroline-3-hydroxy-5-carboxylate + NADP+ + 2 H2O <=> L-erythro-4-Hydroxyglutamate + NADPH + H+ (R04445, EC 1.2.1.88). Catalysed by RHH-type transcriptional regulator, proline utilization regulon repressor / proline dehydrogenase / delta 1-pyrroline-5-carboxylate dehydrogenase: putA.
  1-Pyrroline-2-carboxylate => L-Proline. L-Proline + NAD+ <=> 1-Pyrroline-2-carboxylate + NADH + H+ (R01246, EC 1.5.1.49). Catalysed by 1-pyrroline-2-carboxylate reductase [NAD(P)H]: D3H41_06600.
  1-Pyrroline-2-carboxylate => L-Proline. L-Proline + NADP+ <=> 1-Pyrroline-2-carboxylate + NADPH + H+ (R01249, EC 1.5.1.49). Catalysed by 1-pyrroline-2-carboxylate reductase [NAD(P)H]: D3H41_06600.
  1,3-Diaminopropane + L-Aspartate 4-semialdehyde => Carboxynorspermidine. 1,3-Diaminopropane + L-Aspartate 4-semialdehyde + NADPH + H+ <=> Carboxynorspermidine + H2O + NADP+ (R09080, EC 1.5.1.43). Catalysed by carboxynorspermidine synthase: D3H41_10620.
  Carboxynorspermidine => Norspermidine. Carboxynorspermidine <=> Norspermidine + CO2 (R09082, EC 4.1.1.96). Catalysed by carboxynorspermidine decarboxylase: nspC.

Compounds on the reference map, across all species
Peptide; S-Adenosyl-L-methionine; Pyruvate; L-Glutamate; Glyoxylate; L-Arginine; L-Ornithine; Urea; Putrescine; L-Proline; Agmatine; Sarcosine; p-Coumaroyl-CoA; Creatine; Spermidine; 4-Aminobutanoate; Feruloyl-CoA; 5-Aminopentanoate; N-Carbamoylputrescine; L-Aspartate 4-semialdehyde; Nitric oxide; 4-Aminobutyraldehyde; Guanidinoacetate; Spermine; D-Proline; Creatinine; Homocarnosine; 1,3-Diaminopropane; 4-Guanidinobutanoate; N-Carbamoylsarcosine; 5-Amino-2-oxopentanoic acid; S-Adenosylmethioninamine; Hydroxyproline; L-Glutamate 5-semialdehyde; N-Acetyl-L-glutamate 5-semialdehyde; Nopaline; Phosphocreatine; N-Methylhydantoin; 4-Guanidinobutanal; N-Acetylputrescine; 4-Acetamidobutanoate; 4-Guanidinobutanamide; Phosphoguanidinoacetate; L-Glutamyl 5-phosphate; N2-Succinyl-L-arginine; Norspermidine; N2-Succinyl-L-ornithine; 1-Pyrroline-2-carboxylate; 5-Guanidino-2-oxopentanoate; (S)-1-Pyrroline-5-carboxylate; Octopine; L-1-Pyrroline-3-hydroxy-5-carboxylate; trans-3-Hydroxy-L-proline; N-Succinyl-L-glutamate; N-Succinyl-L-glutamate 5-semialdehyde; N(omega)-Hydroxyarginine; N4-Acetylaminobutanal; L-4-Hydroxyglutamate semialdehyde; L-Arginine phosphate; (4R)-4-Hydroxy-2-oxoglutarate; L-erythro-4-Hydroxyglutamate; Feruloylputrescine; gamma-L-Glutamylputrescine; gamma-Glutamyl-gamma-aminobutyraldehyde; 4-(L-gamma-Glutamylamino)butanoate; Carboxyspermidine; Carboxynorspermidine; p-Coumaroylputrescine; cis-3-Hydroxy-L-proline; N1-(3-Aminopropyl)agmatine; N1-[(S)-3-amino-3-carboxypropyl]agmatine

Modules complete in this genome
  Proline biosynthesis, glutamate => proline (M00015)
  Proline degradation, proline => glutamate (M00970)

Related pathways
  Citrate cycle (TCA cycle); Arginine biosynthesis; Alanine, aspartate and glutamate metabolism; Glycine, serine and threonine metabolism; Cysteine and methionine metabolism; Lysine degradation; beta-Alanine metabolism; D-Amino acid metabolism; Glutathione metabolism; Glyoxylate and dicarboxylate metabolism; Butanoate metabolism; Pantothenate and CoA biosynthesis
